EMBL GEMs Arsenicicoccus bolidensis DSM 15745: Tyrosine metabolism
Organism: Arsenicicoccus bolidensis DSM 15745
7 reactions and 5 genes.
The model file names no subsystems; reactions are grouped by the subsystem or pathway that their identifiers have in BiGG, VMH, KEGG or MetaCyc, so a group may be only a fragment of its pathway.

1. 4 Hydroxyphenylpyruvateoxygen oxidoreductase (34HPPOR), EC 1.13.11.27
   3-(4-Hydroxyphenyl)pyruvate + O2 => CO2 + Homogentisate  (cytosol)
   Genes: WP_029212998.1

2. Homogentisateoxygen 1 2 oxidoreductase  decyclizing (HGNTOR), EC 1.13.11.5
   O2 + Homogentisate => H+ + 4 Maleylacetoacetate  (cytosol)
   Genes: WP_029212440.1

3. Maleylacetoacetate isomerase (MACACI), EC 5.2.1.2
   4 Maleylacetoacetate => 4 Fumarylacetoacetate  (cytosol)

4. Fumarylacetoacetase (FUMAC), EC 3.7.1.2
   H2O + 4 Fumarylacetoacetate => Acetoacetate + Fumarate + H+  (cytosol)
   Genes: WP_029212442.1

5. 4 carboxy 2 hydroxymuconate 6 semialdehyde dehydrogenase (4C2HM6SADH), EC 1.2.1.60
   H2O + Nicotinamide adenine dinucleotide + 2-Hydroxy-5-carboxymethylmuconate-Semialdehyde => 2 H+ + Nicotinamide adenine dinucleotide - reduced + 5-Carboxymethyl-2-hydroxymuconate  (cytosol)

6. 5 carboxymethyl 2 hydroxymuconate delta isomerase (5CM2HMUDI), EC 5.3.3.10
   5-Carboxymethyl-2-hydroxymuconate => 5-Carboxy-2-oxohept-3-enedioate  (cytosol)

7. 2-hydroxyhepta-2,4-diene-1,7-dioate isomerase (HHDDI)
   2-Hydroxyhepta-2-4-dienedioate <=> 2-Oxohept-3-ene-1,7-dioate  (cytosol)
   Genes: WP_019287810.1 or WP_029211075.1

Genes: WP_029212998.1, WP_029212442.1, WP_029212440.1, WP_019287810.1, WP_029211075.1